# beta-Alanine metabolism - Shewanella sediminis
KEGG pathway sse00410
Organism: Shewanella sediminis (Prokaryotes > Bacteria > other Gammaproteobacteria > Shewanella)
The steps and any description are KEGG's general ones. This genome's genes are matched to them by orthology.
Class: Metabolism > Metabolism of other amino acids

Reactions
* Propenoyl-CoA <=> 3-Hydroxypropionyl-CoA. 3-Hydroxypropionyl-CoA <=> Propenoyl-CoA + H2O (R03045, EC 4.2.1.17). Catalysed by 3-hydroxyacyl-CoA dehydrogenase / enoyl-CoA hydratase / 3-hydroxybutyryl-CoA epimerase: Ssed_1629; 3-hydroxyacyl-CoA dehydrogenase / enoyl-CoA hydratase / 3-hydroxybutyryl-CoA epimerase / enoyl-CoA isomerase: Ssed_0023.
* 3-Oxopropanoate => Acetyl-CoA. 3-Oxopropanoate + CoA + NAD+ <=> Acetyl-CoA + CO2 + NADH + H+ (R00705, EC 1.2.1.18, 1.2.1.27). Catalysed by malonate-semialdehyde dehydrogenase (acetylating) / methylmalonate-semialdehyde dehydrogenase: Ssed_1043, Ssed_1474.
* 3-Oxopropanoate => Acetyl-CoA. 3-Oxopropanoate + CoA + NADP+ <=> Acetyl-CoA + CO2 + NADPH + H+ (R00706, EC 1.2.1.18). Catalysed by malonate-semialdehyde dehydrogenase (acetylating) / methylmalonate-semialdehyde dehydrogenase: Ssed_1043, Ssed_1474.
* 3-Oxopropanoate <=> beta-Alanine. L-Alanine + 3-Oxopropanoate <=> Pyruvate + beta-Alanine (R00907, EC 2.6.1.18). Catalysed by beta-alanine--pyruvate transaminase: Ssed_1044.
* beta-Alanine <=> 3-Oxopropanoate. beta-Alanine + 2-Oxoglutarate <=> 3-Oxopropanoate + L-Glutamate (R00908, EC 2.6.1.19). Catalysed by 4-aminobutyrate aminotransferase / (S)-3-amino-2-methylpropionate transaminase / 5-aminovalerate transaminase: Ssed_3928.
* beta-Alanine => Pantothenate. ATP + (R)-Pantoate + beta-Alanine <=> AMP + Diphosphate + Pantothenate (R02473, EC 6.3.2.1). Catalysed by pantoate--beta-alanine ligase: Ssed_3904.
